MapMan bin: Multi-process regulation > pyrophosphate homeostasis > plastidial pyrophosphatase
Species: Phyllostachys edulis
Database: MapMan bin assignment (PLAZA 5.0)
Identifier: 27.6.2
Parent bin: Multi-process regulation > pyrophosphate homeostasis

Genes assigned to this bin (3):
- PH02Gene32968
- PH02Gene02508
- PH02Gene10809
